Organism: Dianthus caryophyllus
Source: CarnationCyc enzyme list, placed on PMN pathways by enzyme name (computationally predicted pathway/genome database)

Reaction steps:
1. an sn-glycerol 3-phosphate + H2O => an alcohol + sn-glycerol 3-phosphate + H+ (EC 3.1.4.46)
   enzyme: glycerophosphoryl diester phosphodiesterase, encoded by DCA50751, DCA50752, DCA51588, DCA61742, DCA10437, DCA52695, DCA9918, DCA57677, DCA12654, DCA33292, DCA13728, DCA13730, DCA13787, DCA42280, DCA42281, DCA49060, DCA59037
2. an electron-transfer quinone + sn-glycerol 3-phosphate [in] => an electron-transfer quinol + glycerone phosphate [in] (EC 1.1.5.3; location: inner membrane (sensu Gram-negative Bacteria))
   no enzyme is linked to this step in the database

Genes (17): DCA50751, DCA50752, DCA51588, DCA61742, DCA10437, DCA52695, DCA9918, DCA57677, DCA12654, DCA33292, DCA13728, DCA13730, DCA13787, DCA42280, DCA42281, DCA49060, DCA59037

Pathway name: glycerophosphodiester degradation

Identifier: PWY-6952
Pathway class: Glycerol Degradation
Linked pathways: glycerone phosphate -> glycolysis I (from glucose 6-phosphate)
Evidence in the reference record: experimental

Summary (from the reference record of this pathway):
Escherichia coli K12 possesses two systems the salvage of glycerophosphoryl diesters, the Glp system and the Ugp system.

In the Glp system, the glpQ gene encodes a periplasmic glycerophosphoryl diester phosphodiesterase (periplasmic GDP) which hydrolyzes deacylated phospholipids to an alcohol and sn-glycerol 3-phosphate. The latter is then transported into the cell by the GlpT transporter. Periplasmic GDP is specific for the glycerophospho- moiety of the substrate, while the alcohol can be any one of several alcohols. This provides the cell with the capability of channeling a wide variety of glycerophosphodiesters into the glpQT-encoded dissimilatory system.

In the Ugp system the diesters are hydrolyzed during transport at the cytoplasmic side of the inner membrane to sn-glycerol 3-phosphate and an alcohol by a cytoplasmic GDP, an enzyme encoded by the ugpQ gene. The Ugp system is induced when the cells are starved for inorganic phospate, which is generates phosphate by the system [PMID 1851953].

In Escherichia coli sn-glycerol 3-phosphate can be further metabolized to glycerone phosphate by either of two membrane-bound enzymes, depending on the growth conditions. The presumed role of this process is the salvage of glycerol and glycerol phosphates generated by the breakdown of phospholipids and triacylglycerol. Under aerobic conditions, a homodimeric aerobic glycerol-3-P dehydrogenase (encoded by the glpD gene) is produced, which can accept either oxygen or nitrate as the electron acceptor [PMID 340460]. Under anaerobic conditions, a different glycerol-3-P dehydrogenase is preferentially expressed. This tri-heteromeric protein complex, which is encoded by the glpACB operon, channels the electrons from sn-glycerol 3-phosphate to either fumarate or nitrate [PMID 3286606].
